A KEGG organism pathway
Organism: Lysinibacter sp. HNR (Prokaryotes > Bacteria > Actinomycetota > Lysinibacter)
Projected from a reference pathway through KEGG orthologs, so not all of it need apply to this organism.
Only part of this genome's gene assignments is listed here.

## Interactions and regulation (reference wiring, genes placed by orthology)
  FrondiHNR_02255 [fruK] is linked to beta-D-Fructose 1,6-bisphosphate (relation type not given).
  Mannitol is linked to FrondiHNR_09685 [cmtB]/FrondiHNR_09690 [mtlA] (relation type not given).
  FrondiHNR_09685 [cmtB]/FrondiHNR_09690 [mtlA] is linked to D-Mannitol 1-phosphate (relation type not given).
  Ascorbate is linked to the complex of FrondiHNR_08410 [ulaC] + FrondiHNR_08405 [ulaB] (relation type not given).
  The complex of FrondiHNR_08410 [ulaC] + FrondiHNR_08405 [ulaB] is linked to L-Ascorbate 6-phosphate (relation type not given).
  Cellobiose/Chitobiose is linked to FrondiHNR_09705 [celA] (relation type not given).
  FrondiHNR_09705 [celA] is linked to N,N'-Diacetylchitobiose 6'-phosphate/6-Phospho-beta-D-glucosyl-(1,4)-D-glucose (relation type not given).

## Genes
  FrondiHNR_02255: 1-phosphofructokinase family hexose kinase [K00882; EC 2.7.1.56]
  FrondiHNR_09705: hypothetical protein [K02760; EC 2.7.1.196, 2.7.1.205]
  FrondiHNR_02260: fructose-specific PTS transporter subunit EIIC [K02770; EC 2.7.1.202]
  FrondiHNR_09685: PTS sugar transporter subunit IIA [K02798; EC 2.7.1.197]
  FrondiHNR_09690: PTS mannitol transporter subunit IICB [K02800; EC 2.7.1.197]
  FrondiHNR_08410: PTS sugar transporter subunit IIA [K02821; EC 2.7.1.194]
  FrondiHNR_08405: PTS sugar transporter subunit IIB [K02822; EC 2.7.1.194]
  ptsP (FrondiHNR_09695): phosphoenolpyruvate--protein phosphotransferase [K08483; EC 2.7.3.9]

This pathway is Phosphotransferase system (PTS) - Lysinibacter sp. HNR.
KEGG pathway lyh02060
Class: Environmental Information Processing > Membrane transport
